Pathway: Citrate cycle (TCA cycle) - Ahaetulla prasina (Asian vine snake)
KEGG pathway apri00020
Organism: Ahaetulla prasina (Asian vine snake) (Eukaryotes > Animals > Reptiles > Squamata)
The steps and any description are KEGG's general ones. This genome's genes are matched to them by orthology.
Class: Metabolism > Carbohydrate metabolism

The citrate cycle (TCA cycle, Krebs cycle) is an important aerobic pathway for the final steps of the oxidation of carbohydrates and fatty acids. The cycle starts with acetyl-CoA, the activated form of acetate, derived from glycolysis and pyruvate oxidation for carbohydrates and from beta oxidation of fatty acids. The two-carbon acetyl group in acetyl-CoA is transferred to the four-carbon compound of oxaloacetate to form the six-carbon compound of citrate. In a series of reactions two carbons in citrate are oxidized to CO2 and the reaction pathway supplies NADH for use in the oxidative phosphorylation and other metabolic processes. The pathway also supplies important precursor metabolites including 2-oxoglutarate. At the end of the cycle the remaining four-carbon part is transformed back to oxaloacetate. According to the genome sequence data, many organisms seem to lack genes for the full cycle, but contain genes for specific segments.

Citrate cycle (TCA cycle, Krebs cycle) (module M00009, complete in this genome)
(1) Acetyl-CoA + Oxaloacetate <=> Citrate. Citrate + CoA <=> Acetyl-CoA + H2O + Oxaloacetate (R00351, EC 2.3.3.1). Catalysed by citrate synthase: CS (131189660).
(2) Citrate <=> Isocitrate. Citrate <=> cis-Aconitate + H2O (R01325, EC 4.2.1.3). Catalysed by aconitate hydratase: ACO1 (131191941), ACO2 (131201643). Then: Isocitrate <=> cis-Aconitate + H2O (R01900, EC 4.2.1.3). Catalysed by aconitate hydratase: ACO1, ACO2. Alternatively: Citrate <=> Isocitrate (R01324, EC 4.2.1.3). Catalysed by aconitate hydratase: ACO1, ACO2.
(3) Isocitrate => 2-Oxoglutarate. Isocitrate + NADP+ <=> Oxalosuccinate + NADPH + H+ (R01899, EC 1.1.1.42). Catalysed by isocitrate dehydrogenase: IDH2 (131184890), IDH1 (131199944). Then: Oxalosuccinate <=> 2-Oxoglutarate + CO2 (R00268, EC 1.1.1.42). Catalysed by isocitrate dehydrogenase: IDH2, IDH1. Alternatively: Isocitrate + NADP+ <=> 2-Oxoglutarate + CO2 + NADPH + H+ (R00267, EC 1.1.1.42). Catalysed by isocitrate dehydrogenase: IDH2, IDH1. Alternatively: Isocitrate + NAD+ <=> 2-Oxoglutarate + CO2 + NADH + H+ (R00709, EC 1.1.1.41). Catalysed by isocitrate dehydrogenase (NAD+): IDH3A (131184719), IDH3G (131190968), IDH3B (131203534).
(4) 2-Oxoglutarate + Enzyme N6-(lipoyl)lysine => [Dihydrolipoyllysine-residue succinyltransferase] S-succinyldihydrolipoyllysine. 2-Oxoglutarate + Thiamin diphosphate <=> 3-Carboxy-1-hydroxypropyl-ThPP + CO2 (R00621, EC 1.2.4.2). Catalysed by 2-oxoglutarate dehydrogenase E1 component: OGDHL (131201379), OGDH (131203686). Then: 3-Carboxy-1-hydroxypropyl-ThPP + Enzyme N6-(lipoyl)lysine <=> [Dihydrolipoyllysine-residue succinyltransferase] S-succinyldihydrolipoyllysine + Thiamin diphosphate (R03316, EC 1.2.4.2). Catalysed by 2-oxoglutarate dehydrogenase E1 component: OGDHL, OGDH. Alternatively: 2-Oxoglutarate + Enzyme N6-(lipoyl)lysine <=> [Dihydrolipoyllysine-residue succinyltransferase] S-succinyldihydrolipoyllysine + CO2 (R01700, EC 1.2.4.2). Catalysed by 2-oxoglutarate dehydrogenase E1 component: OGDHL, OGDH.
(5) [Dihydrolipoyllysine-residue succinyltransferase] S-succinyldihydrolipoyllysine <=> Succinyl-CoA + Enzyme N6-(dihydrolipoyl)lysine. Succinyl-CoA + Enzyme N6-(dihydrolipoyl)lysine <=> CoA + [Dihydrolipoyllysine-residue succinyltransferase] S-succinyldihydrolipoyllysine (R02570, EC 2.3.1.61). Catalysed by 2-oxoglutarate dehydrogenase E2 component (dihydrolipoamide succinyltransferase): DLST (131187761).
(6) Enzyme N6-(dihydrolipoyl)lysine <=> Enzyme N6-(lipoyl)lysine. Enzyme N6-(dihydrolipoyl)lysine + NAD+ <=> Enzyme N6-(lipoyl)lysine + NADH + H+ (R07618, EC 1.8.1.4). Catalysed by dihydrolipoyl dehydrogenase: DLD (131202634).
(7) Succinyl-CoA <=> Succinate. GTP + Succinate + CoA <=> GDP + Orthophosphate + Succinyl-CoA (R00432, EC 6.2.1.4). Catalysed by succinyl-CoA synthetase alpha subunit: SUCLG1 (131203046); succinyl-CoA synthetase beta subunit: SUCLG2 (131190979), 131196523, 131196544, SUCLA2 (131198884). Alternatively: ITP + Succinate + CoA <=> IDP + Orthophosphate + Succinyl-CoA (R00727, EC 6.2.1.4). Catalysed by succinyl-CoA synthetase alpha subunit: SUCLG1; succinyl-CoA synthetase beta subunit: SUCLG2, 131196523, 131196544, SUCLA2.
(8) Succinate <=> Fumarate. Quinone + Succinate <=> Hydroquinone + Fumarate (R02164, EC 1.3.5.1). Catalysed by succinate dehydrogenase (ubiquinone) flavoprotein subunit: SDHA (131198765); succinate dehydrogenase (ubiquinone) iron-sulfur subunit: SDHB (131187132); succinate dehydrogenase (ubiquinone) cytochrome b560 subunit: SDHC (131186800); succinate dehydrogenase (ubiquinone) membrane anchor subunit: SDHD (131203599).
(9) Fumarate <=> (S)-Malate. (S)-Malate <=> Fumarate + H2O (R01082, EC 4.2.1.2). Catalysed by fumarate hydratase, class II: FH (131197232).
(10) (S)-Malate <=> Oxaloacetate. (S)-Malate + NAD+ <=> Oxaloacetate + NADH + H+ (R00342, EC 1.1.1.37). Catalysed by malate dehydrogenase: MDH1 (131198056); malate dehydrogenase: MDH2 (131188837).

Pyruvate oxidation, pyruvate => acetyl-CoA (module M00307, complete in this genome)
(1) Pyruvate + Thiamin diphosphate => 2-(alpha-Hydroxyethyl)thiamine diphosphate. Pyruvate + Thiamin diphosphate <=> 2-(alpha-Hydroxyethyl)thiamine diphosphate + CO2 (R00014, EC 1.2.4.1). Catalysed by pyruvate dehydrogenase E1 component subunit alpha: PDHA1 (131199744); pyruvate dehydrogenase E1 component subunit beta: PDHB (131190064).
(2) 2-(alpha-Hydroxyethyl)thiamine diphosphate + Enzyme N6-(lipoyl)lysine <=> [Dihydrolipoyllysine-residue acetyltransferase] S-acetyldihydrolipoyllysine + Thiamin diphosphate (R03270, EC 1.2.4.1). Catalysed by pyruvate dehydrogenase E1 component subunit alpha: PDHA1; pyruvate dehydrogenase E1 component subunit beta: PDHB.
(3) [Dihydrolipoyllysine-residue acetyltransferase] S-acetyldihydrolipoyllysine <=> Acetyl-CoA + Enzyme N6-(dihydrolipoyl)lysine. Acetyl-CoA + Enzyme N6-(dihydrolipoyl)lysine <=> CoA + [Dihydrolipoyllysine-residue acetyltransferase] S-acetyldihydrolipoyllysine (R02569, EC 2.3.1.12). Catalysed by pyruvate dehydrogenase E2 component (dihydrolipoyllysine-residue acetyltransferase): DLAT (131203594).
* Alternative to steps 1-3: Pyruvate => Acetyl-CoA. Pyruvate + CoA + NAD+ <=> Acetyl-CoA + CO2 + NADH + H+ (R00209, EC 1.2.1.104). Catalysed by pyruvate dehydrogenase E1 component subunit alpha: PDHA1; pyruvate dehydrogenase E1 component subunit beta: PDHB; dihydrolipoyl dehydrogenase: DLD; pyruvate dehydrogenase E2 component (dihydrolipoyllysine-residue acetyltransferase): DLAT.
(4) Enzyme N6-(dihydrolipoyl)lysine <=> Enzyme N6-(lipoyl)lysine. Reaction R07618 (DLD), as in step 6 of module M00009.

Further reactions
* Acetyl-CoA + Oxaloacetate <=> Citrate. ATP + Citrate + CoA <=> ADP + Orthophosphate + Acetyl-CoA + Oxaloacetate (R00352, EC 2.3.3.8). Catalysed by ATP citrate (pro-S)-lyase: ACLY (131197501).
* Oxaloacetate => Phosphoenolpyruvate. GTP + Oxaloacetate <=> GDP + Phosphoenolpyruvate + CO2 (R00431, EC 4.1.1.32). Catalysed by phosphoenolpyruvate carboxykinase (GTP): PCK1 (131195162), PCK2 (131197549).
* Oxaloacetate => Phosphoenolpyruvate. ITP + Oxaloacetate <=> IDP + Phosphoenolpyruvate + CO2 (R00726, EC 4.1.1.32). Catalysed by phosphoenolpyruvate carboxykinase (GTP): PCK1, PCK2.
* Pyruvate => Oxaloacetate. ATP + Pyruvate + HCO3- <=> ADP + Orthophosphate + Oxaloacetate (R00344, EC 6.4.1.1). Catalysed by pyruvate carboxylase: PC (131186869).

Modules complete in this genome
* Citrate cycle, first carbon oxidation, oxaloacetate => 2-oxoglutarate (M00010)
* Citrate cycle, second carbon oxidation, 2-oxoglutarate => oxaloacetate (M00011)
* Gluconeogenesis, oxaloacetate => fructose-6P (M00003)
* Citrate cycle (TCA cycle, Krebs cycle) (M00009)
* Pyruvate oxidation, pyruvate => acetyl-CoA (M00307)
